A KEGG organism pathway
Organism: Mya arenaria (softshell) (Eukaryotes > Animals > other Protostomes > Mollusks)
Projected from a reference pathway through KEGG orthologs, so not all of it need apply to this organism.
Only part of this genome's gene assignments is listed here.

[Reaction sequence 1 (genes listed for only part of it)]
1) alpha-D-Glucose => alpha-D-Glucose 6-phosphate. ATP + alpha-D-Glucose <=> ADP + alpha-D-Glucose 6-phosphate (R01786, EC 2.7.1.1). Catalysed by hexokinase: 128211358, 128236982, 128238654.
2) alpha-D-Glucose 6-phosphate <=> D-Fructose 6-phosphate (R13199, EC 5.3.1.9). Catalysed by glucose-6-phosphate isomerase: 128243229.
3) D-Fructose 6-phosphate => D-Fructose 1,6-bisphosphate. ATP + D-Fructose 6-phosphate <=> ADP + D-Fructose 1,6-bisphosphate (R00756, EC 2.7.1.11). Catalysed by 6-phosphofructokinase 1: 128205382.
4) D-Fructose 1,6-bisphosphate <=> Glycerone phosphate + D-Glyceraldehyde 3-phosphate (R01068, EC 4.1.2.13). Catalysed by fructose-bisphosphate aldolase, class I: 128231699, 128231979.
5) Glycerone phosphate <=> D-Glyceraldehyde 3-phosphate. D-Glyceraldehyde 3-phosphate <=> Glycerone phosphate (R01015, EC 5.3.1.1). Catalysed by triosephosphate isomerase (TIM): 128245398.
6) D-Glyceraldehyde 3-phosphate <=> 3-Phospho-D-glyceroyl phosphate. Reaction R01061 or R01063.
7) 3-Phospho-D-glyceroyl phosphate <=> 3-Phospho-D-glycerate. ATP + 3-Phospho-D-glycerate <=> ADP + 3-Phospho-D-glyceroyl phosphate (R01512, EC 2.7.2.3). Catalysed by phosphoglycerate kinase: 128229071.
8) 3-Phospho-D-glycerate <=> 2-Phospho-D-glycerate. 2-Phospho-D-glycerate <=> 3-Phospho-D-glycerate (R01518, EC 5.4.2.11). Catalysed by 2,3-bisphosphoglycerate-dependent phosphoglycerate mutase: 128210195.
9) 2-Phospho-D-glycerate <=> Phosphoenolpyruvate. 2-Phospho-D-glycerate <=> Phosphoenolpyruvate + H2O (R00658, EC 4.2.1.11). Catalysed by enolase 4: 128228574.
10) Phosphoenolpyruvate => Pyruvate. ATP + Pyruvate <=> ADP + Phosphoenolpyruvate (R00200, EC 2.7.1.40). Catalysed by pyruvate kinase: 128221201.

[Reaction sequence 2]
1) Pyruvate + Thiamin diphosphate => 2-(alpha-Hydroxyethyl)thiamine diphosphate. Pyruvate + Thiamin diphosphate <=> 2-(alpha-Hydroxyethyl)thiamine diphosphate + CO2 (R00014, EC 1.2.4.1). Catalysed by pyruvate dehydrogenase E1 component subunit alpha: 128238438; pyruvate dehydrogenase E1 component subunit beta: 128217061.
2) 2-(alpha-Hydroxyethyl)thiamine diphosphate + Enzyme N6-(lipoyl)lysine <=> [Dihydrolipoyllysine-residue acetyltransferase] S-acetyldihydrolipoyllysine + Thiamin diphosphate (R03270, EC 1.2.4.1). Catalysed by pyruvate dehydrogenase E1 component subunit alpha: 128238438; pyruvate dehydrogenase E1 component subunit beta: 128217061.
3) [Dihydrolipoyllysine-residue acetyltransferase] S-acetyldihydrolipoyllysine <=> Acetyl-CoA + Enzyme N6-(dihydrolipoyl)lysine. Acetyl-CoA + Enzyme N6-(dihydrolipoyl)lysine <=> CoA + [Dihydrolipoyllysine-residue acetyltransferase] S-acetyldihydrolipoyllysine (R02569, EC 2.3.1.12). Catalysed by pyruvate dehydrogenase E2 component (dihydrolipoyllysine-residue acetyltransferase): 128206224.
  Alternative to steps 1-3: Pyruvate => Acetyl-CoA. Pyruvate + CoA + NAD+ <=> Acetyl-CoA + CO2 + NADH + H+ (R00209, EC 1.2.1.104). Catalysed by pyruvate dehydrogenase E1 component subunit alpha: 128238438; pyruvate dehydrogenase E1 component subunit beta: 128217061; dihydrolipoyl dehydrogenase: 128218309; pyruvate dehydrogenase E2 component (dihydrolipoyllysine-residue acetyltransferase): 128206224.
4) Enzyme N6-(dihydrolipoyl)lysine <=> Enzyme N6-(lipoyl)lysine. Enzyme N6-(dihydrolipoyl)lysine + NAD+ <=> Enzyme N6-(lipoyl)lysine + NADH + H+ (R07618, EC 1.8.1.4). Catalysed by dihydrolipoyl dehydrogenase: 128218309.

[Further reactions]
  D-Fructose 1,6-bisphosphate => D-Fructose 6-phosphate. D-Fructose 1,6-bisphosphate + H2O <=> D-Fructose 6-phosphate + Orthophosphate (R00762, EC 3.1.3.11). Catalysed by fructose-1,6-bisphosphatase I: 128228463.
  alpha-D-Glucose <=> beta-D-Glucose (R01602, EC 5.1.3.3). Catalysed by aldose 1-epimerase: 128208952.
  beta-D-Glucose => beta-D-Glucose 6-phosphate. ATP + beta-D-Glucose <=> ADP + beta-D-Glucose 6-phosphate (R01600, EC 2.7.1.1). Catalysed by hexokinase: 128211358, 128236982, 128238654.
  alpha-D-Glucose 6-phosphate <=> beta-D-Glucose 6-phosphate (R02739, EC 5.1.3.15, 5.3.1.9). Catalysed by glucose-6-phosphate 1-epimerase: 128227912; glucose-6-phosphate isomerase: 128243229.
  alpha-D-Glucose 6-phosphate <=> beta-D-Fructose 6-phosphate (R02740, EC 5.3.1.9). Catalysed by glucose-6-phosphate isomerase: 128243229.
  Acetate => Acetyl-CoA. ATP + Acetate + CoA <=> AMP + Diphosphate + Acetyl-CoA (R00235, EC 6.2.1.1). Catalysed by acetyl-CoA synthetase: 128208774.
  Acetaldehyde <=> Acetate. Acetaldehyde + NAD+ + H2O <=> Acetate + NADH + H+ (R00710, EC 1.2.1.3). Catalysed by aldehyde dehydrogenase (NAD+): 128231138; aldehyde dehydrogenase family 9 member A1: 128228880; aldehyde dehydrogenase family 7 member A1: 128228762.
  D-Glucose 1-phosphate <=> alpha-D-Glucose 6-phosphate (R00959, EC 5.4.2.2). Catalysed by phosphoglucomutase: 128214757; phosphoglucomutase / phosphopentomutase: 128227938.

Name of this pathway: Glycolysis / Gluconeogenesis - Mya arenaria (softshell)
KEGG pathway maea00010
Class: Metabolism > Carbohydrate metabolism

[Modules complete in this genome]
  Glycolysis, core module involving three-carbon compounds (M00002)
  Gluconeogenesis, oxaloacetate => fructose-6P (M00003)
  Glycolysis (Embden-Meyerhof pathway), glucose => pyruvate (M00001)
  Pyruvate oxidation, pyruvate => acetyl-CoA (M00307)
